One subsystem of AGORA2 Fusobacterium varium ATCC 27725, a genome-scale metabolic model of Fusobacterium varium ATCC 27725, version 2.01: 12 reactions and 9 genes.

1. 2-oxoglutarate synthase (irreversible)
   CO2 + Reduced ferredoxin + Succinyl-CoA -> 2-Oxoglutarate + CoA + Oxidized ferredoxin + H+  (cytosol)
   Genes: 469618.3.peg.386 and 469618.3.peg.387 and 469618.3.peg.388

2. pyruvate carboxylase, EC 6.4.1.1
   ATP + Bicarbonate + Pyruvate -> ADP + H+ + Oxaloacetate + phosphate  (cytosol)
   Genes: 469618.3.peg.1301

3. citrate synthase, EC 2.3.3.1, 2.3.3.16, 2.3.3.3
   Acetyl-CoA + H2O + Oxaloacetate -> Citrate + CoA + H+  (cytosol)

4. Aconitase, EC 4.2.1.3
   Citrate <-> Isocitrate  (cytosol)

5. Isocitrate Dehydrogenase (NADP), EC 1.1.1.42
   Isocitrate + NADP+ -> 2-Oxoglutarate + CO2 + NADPH  (cytosol)

6. Citrate Lyase, EC 4.1.3.6
   Citrate -> Acetate + Oxaloacetate  (cytosol)
   Genes: (469618.3.peg.146 and 469618.3.peg.147 and 469618.3.peg.148) or (469618.3.peg.1715 and 469618.3.peg.1716)

7. Malate Dehydrogenase, EC 1.1.1.299, 1.1.1.37
   L-malate + NAD+ <-> H+ + NADH + Oxaloacetate  (cytosol)

8. succinate dehyrdogenase, EC 1.3.99.1
   FADH2 + Ubiquinone-8 <-> FAD + Ubiquinol-8  (cytosol)

9. fumarate reductase, EC 1.3.99.1
   Fumarate + Ubiquinol-8 -> Ubiquinone-8 + Succinate  (cytosol)

10. succinate dehydrogenase, EC 1.3.5.2
   FAD + Succinate <-> FADH2 + Fumarate  (cytosol)

11. Fumarase, EC 4.2.1.2
   Fumarate + H2O <-> L-malate  (cytosol)

12. succinate dehydrogenase (irreversible), EC 1.3.5.2
   Ubiquinone-8 + Succinate -> Fumarate + Ubiquinol-8  (cytosol)

Subsystem: Citric acid cycle